MapMan bin: Phytohormone action > ethylene > biosynthesis > 1-aminocyclopropane-1-carboxylate (ACC) oxidase
Species: Beta vulgaris
Database: MapMan bin assignment (PLAZA 5.0)
Identifier: 11.5.1.2
Parent bin: Phytohormone action > ethylene > biosynthesis

Genes assigned to this bin (4):
EL10Ac1g01343, EL10Ac8g19237, EL10Ac8g20144, EL10Ac9g22829
